Organism: Amycolatopsis pretoriensis. Proteins placed by automatic annotation (unreviewed entries).

Other members. Genes: SAMN05421837_105110 (A0A1H5QVY4)

Pathway: L-ascorbate biosynthesis (cofactor biosynthesis) in Amycolatopsis pretoriensis.
